3-methylbutanol biosynthesis (engineered) in Oribacterium sp. NK2B42
Subsystem of Oribacterium_sp._NK2B42_[OrispNK2B42_FD]-draft (thh32/MiMiC2), a genome-scale metabolic model of Oribacterium sp. NK2B42. It holds 22 reactions and 3 genes.

reaction | equation | compartment | EC | gene rule | PMID
Ethanol:NAD+ oxidoreductase | NAD + Ethanol <=> H+ + NADH + Acetaldehyde | cytosol | 1.1.1.1 | scaffold00024_26305_25106 | -
(2R,3S)-3-methylmalate:NAD+ oxidoreductase | NAD + D-erythro-3-Methylmalate => CO2 + NADH + 2-Oxobutyrate | cytosol | 1.1.1.85 | scaffold00012_6400_7395 | -
Glycerol:NAD+ oxidoreductase | NAD + Glycerol <=> H+ + NADH + D-Glyceraldehyde | cytosol | 1.1.1.1 | scaffold00024_26305_25106 | -
Retinol:NAD+ oxidoreductase | NAD + Retinol <=> H+ + NADH + Retinal | cytosol | 1.1.1.1 | scaffold00024_26305_25106 | -
Propane-1,3-diol:NAD+ 1-oxidoreductase | H+ + NADH + Propanal <=> NAD + Optal | cytosol | 1.1.1.202 | scaffold00006_28590_29630 or scaffold00024_26305_25106 | -
Phenylethylalcohol:NAD+ oxidoreductase | NAD + 2-phenylethanol <=> H+ + NADH + alpha-Tolualdehyde | cytosol | 1.1.1.1 | scaffold00024_26305_25106 | -
4-Hydroxyphenylethanol:NAD+ oxidoreductase | NAD + Tyrosol <=> H+ + NADH + 4-Hydroxyphenylacetaldehyde | cytosol | 1.1.1.1 | scaffold00024_26305_25106 | -
3-Isopropylmalate:NAD+ oxidoreductase | NAD + 3-Isopropylmalate <=> H+ + NADH + 2-isopropyl-3-oxosuccinate | cytosol | 1.1.1.85 | scaffold00012_6400_7395 | -
rxn03282 | NAD + 5beta-Cholestane-3alpha,7alpha,26-triol <=> H+ + NADH + 3alpha,7alpha-Dihydroxy-5beta-cholestan-26-al | cytosol | 1.1.1.1 | scaffold00024_26305_25106 | -
3,4-Dihydroxyphenylethyleneglycol:NAD+ oxidoreductase | NAD + 3,4-Dihydroxyphenylethyleneglycol <=> H+ + NADH + 3,4-Dihydroxymandelaldehyde | cytosol | 1.1.1.1 | scaffold00024_26305_25106 | -
3-Methylbutanol:NAD(P) oxidoreductase | NAD + Isoamyl alcohol <=> H+ + NADH + 3-Methylbutanal | cytosol | 1.1.1.1 | scaffold00024_26305_25106 | -
1-hydroxymethylnaphthalene:NAD+ oxidoreductase | NAD + 1-Naphthalenemethanol <=> H+ + NADH + 1-Naphthaldehyde | cytosol | 1.1.1.1 | scaffold00024_26305_25106 | -
(2-naphthyl)methanol:NAD+ oxidoreductase | NAD + (2-Naphthyl)methanol <=> H+ + NADH + 2-Naphthaldehyde | cytosol | 1.1.1.1 | scaffold00024_26305_25106 | -
Trichloroethanol:NAD+ oxidoreductase | H+ + NADH + Chloral hydrate => H2O + NAD + Trichloroethanol | cytosol | 1.1.1.1 | scaffold00024_26305_25106 | -
choline dehydrogenase | NAD + Choline => H+ + NADH + Betaine aldehyde | cytosol | 1.1.1.1 | scaffold00024_26305_25106 | -
rxn12191 | NADP + Choline <=> H+ + NADPH + Betaine aldehyde | cytosol | 1.1.1.1 | scaffold00024_26305_25106 | -
3-isopropylmalate dehydrogenase | NAD + 3-Isopropylmalate => CO2 + NADH + 4MOP | cytosol | 1.1.1.85 | scaffold00012_6400_7395 | -
alcophosphamide:NAD+ oxidoreductase | H+ + NADH + Aldophosphamide <=> NAD + Alcophosphamide | cytosol | 1.1.1.1 | scaffold00024_26305_25106 | -
2-phenyl-1,3-propanediol monocarbamate:NAD+ oxidoreductase | NAD + 2-Phenyl-1,3-propanediol monocarbamate <=> H+ + NADH + 3-Carbamoyl-2-phenylpropionaldehyde | cytosol | 1.1.1.1 | scaffold00024_26305_25106 | -
4-hydroxy-5-phenyltetrahydro-1,3-oxazin-2-one:NAD+ oxidoreductase | NAD + 4-Hydroxy-5-phenyltetrahydro-1,3-oxazin-2-one <=> H+ + NADH + 5-Phenyl-1,3-oxazinane-2,4-dione | cytosol | 1.1.1.1 | scaffold00024_26305_25106 | -
trans-3-Chloro-2-propene-1-ol:NAD+ oxidoreductase | NAD + trans-3-Chloro-2-propene-1-ol <=> H+ + NADH + 3-Chloroallyl aldehyde | cytosol | 1.1.1.1 | scaffold00024_26305_25106 | -
cis-3-Chloro-2-propene-1-ol:NAD+ oxidoreductase | NAD + cis-3-Chloro-2-propene-1-ol <=> H+ + NADH + cis-3-Chloroallyl aldehyde | cytosol | 1.1.1.1 | scaffold00024_26305_25106 | -